Tricarboxylic acid cycle in Rhodococcus coprophilus

Class: Carbohydrate metabolism. Proteins placed by automatic annotation (unreviewed entries).

Sub-pathway: succinyl-CoA from 2-oxoglutarate (dehydrogenase route)
Step 1 of 1: dihydrolipoyllysine-residue succinyltransferase (EC 2.3.1.61); oxoglutarate dehydrogenase (succinyl-transferring) (EC 1.2.4.2); 2-oxoglutarate decarboxylase (EC 4.1.1.71); 2-hydroxy-3-oxoadipate synthase (EC 2.2.1.5). Genes: sucA (NCTC10994_01417, A0A2X4UBA7)
  N(6)-[(R)-dihydrolipoyl]-L-lysyl-[protein] + succinyl-CoA = N(6)-[(R)-S(8)-succinyldihydrolipoyl]-L-lysyl-[protein] + CoA [RHEA:15213]
  N(6)-[(R)-lipoyl]-L-lysyl-[protein] + 2-oxoglutarate + H(+) = N(6)-[(R)-S(8)-succinyldihydrolipoyl]-L-lysyl-[protein] + CO2 [RHEA:12188]
  2-oxoglutarate + H(+) = succinate semialdehyde + CO2 [RHEA:10524]
  glyoxylate + 2-oxoglutarate + H(+) = 2-hydroxy-3-oxoadipate + CO2 [RHEA:14341]

Sub-pathway: succinate from succinyl-CoA (ligase route)
Step 1 of 1: succinate--CoA ligase (ADP-forming) (EC 6.2.1.5); succinate--CoA ligase (GDP-forming) (EC 6.2.1.4). Genes: sucD (NCTC10994_01700, A0A2X4TW74), sucC (NCTC10994_01701, A0A2X4X2B3)
  succinate + ATP + CoA = succinyl-CoA + ADP + phosphate [RHEA:17661]
  GTP + succinate + CoA = succinyl-CoA + GDP + phosphate [RHEA:22120]

Sub-pathway: fumarate from succinate (eukaryal route)
Step 1 of 1: succinate dehydrogenase (EC 1.3.5.1). Genes: sdhA2 (NCTC10994_03838, A0A2X4XMT7)
  a quinone + succinate = fumarate + a quinol [RHEA:40523]

Sub-pathway: (S)-malate from fumarate
Step 1 of 1: fumarate hydratase (EC 4.2.1.2). Genes: fumC (NCTC10994_01560, A0A2X4TSP3)
  (S)-malate = fumarate + H2O [RHEA:12460]

Sub-pathway: oxaloacetate from (S)-malate (quinone route)
Step 1 of 1: malate dehydrogenase (quinone) (EC 1.1.5.4). Genes: mqo_1 (NCTC10994_00910, A0A2X4TNZ5), mqo_2 (NCTC10994_01536, A0A2X4TTQ9)
  (S)-malate + a quinone = a quinol + oxaloacetate [RHEA:46012]

Sub-pathway: isocitrate from oxaloacetate
Step 1 of 2: citrate synthase (unknown stereospecificity) (EC 2.3.3.16); citrate (Si)-synthase (EC 2.3.3.1). Genes: gltA (NCTC10994_01796, A0A2X4U6M3)
  oxaloacetate + acetyl-CoA + H2O = citrate + CoA + H(+) [RHEA:16845]
Step 2 of 2: aconitate hydratase (EC 4.2.1.3); 2-methylisocitrate dehydratase (EC 4.2.1.99). Genes: acnA (NCTC10994_00576, A0A2X4TPI7)
  citrate = D-threo-isocitrate [RHEA:10336]
  (2S,3R)-3-hydroxybutane-1,2,3-tricarboxylate = 2-methyl-cis-aconitate + H2O [RHEA:17941]

Not placed at a step:
Other members. Genes: citA (NCTC10994_01803, A0A2X4TX19)
